One subsystem of AGORA2 Aerococcus viridans LL1, a genome-scale metabolic model of Aerococcus viridans LL1, version 2.01: 163 reactions and 38 genes (part 1 of 2).

- 1-alkyl 2-acylglycerol + CDPcholine <=> 1-alkyl 2-acylglycerol 3-phosphocholine + CMP + H2O + H+ in the cytosol. 1-Alkyl-2-acylglycerol: choline phosphotransferase, encoded by Y15_RS0101630.
- 14-methyl-hexa-decanoyl-ACP + CoA <=> acyl carrier protein + fa12coa,Anteiso-C17:0 CoA Anteisoheptadecanoyl-CoA in the cytosol. 14-methyl-hexa-decanoyl-ACP[acyl-carrier-protein] transferase (EC 2.3.1.180), encoded by Y15_RS0105755 or WP_016897422.1.
- 2-methylbutanoyl-CoA(4-) + acyl carrier protein <=> 2-methylbutanoyl-ACP,2-methylbutyryl-ACP + CoA in the cytosol. 2-methylbutanoyl-CoA[acyl-carrier-protein] transferase (EC 2.3.1.180), encoded by Y15_RS0105755 or WP_016897422.1.
- 12-methyl-tetra-decanoyl-ACP + CoA <=> acyl carrier protein + fa4coa,Anteiso-C15:0 CoA Anteisopentadecanoyl-CoA in the cytosol. 12-methyl-tetra-decanoyl-ACP[acyl-carrier-protein] transferase (EC 2.3.1.180), encoded by WP_016897422.1 or Y15_RS0105755.
- acyl carrier protein + isobutyryl-CoA(4-) <=> 2-methylpropionyl-ACP,isobutyryl-ACP + CoA in the cytosol. 2-methylpropionyl-CoA[acyl-carrier-protein] transferase (EC 2.3.1.180), encoded by WP_016897422.1 or Y15_RS0105755.
- 14-methyl-pentadecanoyl-ACP + CoA <=> acyl carrier protein + fa6coa,Iso-C16:0 CoA Isohexadecanoyl-CoA in the cytosol. 14-methyl-pentadecanoyl-ACP[acyl-carrier-protein] transferase (EC 2.3.1.180), encoded by Y15_RS0105755 or WP_016897422.1.
- 15-methyl-hexa-decanoyl-ACP + CoA <=> acyl carrier protein + fa11coa, Iso-C17:0 CoA Isoheptadecanoyl-CoA in the cytosol. 15-methyl-hexa-decanoyl-ACP[acyl-carrier-protein] transferase (EC 2.3.1.180), encoded by WP_016897422.1 or Y15_RS0105755.
- 13-methyl-tetra-decanoyl-ACP + CoA <=> acyl carrier protein + fa3coa,Iso-C15:0 CoA Isopentadecanoyl-CoA in the cytosol. 13-methyl-tetra-decanoyl-ACP[acyl-carrier-protein] transferase (EC 2.3.1.180), encoded by Y15_RS0105755 or WP_016897422.1.
- 12-methyl-tridecanoyl-ACP + CoA <=> acyl carrier protein + fa1coa,Iso-C14:0 CoA Isotetradecanoyl-CoA in the cytosol. 12-methyl-tridecanoyl-ACP[acyl-carrier-protein] transferase (EC 2.3.1.180), encoded by Y15_RS0105755 or WP_016897422.1.
- acyl carrier protein + Isovaleryl-CoA <=> 3-methylbutanoyl-ACP,isovaleryl-ACP + CoA in the cytosol. 3-methylbutanoyl-CoA[acyl-carrier-protein] transferase (EC 2.3.1.180), encoded by WP_016897422.1 or Y15_RS0105755.
- acyl carrier protein + Malonyl-CoA => CoA + Malonyl-[acyl-carrier protein] in the cytosol. Malonyl CoAacyl carrier protein S malonyltransferase, encoded by WP_016897422.1 or Y15_RS0105755.
- CoA + Palmitoyl-ACP (n-C16:0ACP) <=> acyl carrier protein + Palmitoyl-CoA (n-C16:0CoA) in the cytosol. hexadecanoyl-ACP[acyl-carrier-protein] transferase (EC 2.3.1.180), encoded by WP_016897422.1 or Y15_RS0105755.
- CoA + Octadecanoyl-ACP (n-C18:0ACP) <=> acyl carrier protein + Stearoyl-CoA (n-C18:0CoA) in the cytosol. stearyl-ACP[acyl-carrier-protein] transferase (EC 2.3.1.180), encoded by WP_016897422.1 or Y15_RS0105755.
- CoA + Myristoyl-ACP (n-C14:0ACP) <=> acyl carrier protein + Tetradecanoyl-CoA (n-C14:0CoA) in the cytosol. tetradecanoyl-ACP[acyl-carrier-protein] transferase (EC 2.3.1.180), encoded by WP_016897422.1 or Y15_RS0105755.
- 1-tetradecanoyl-sn-glycerol 3-phosphate + Tetradecanoyl-CoA (n-C14:0CoA) => CoA + 1,2-ditetradecanoyl-sn-glycerol 3-phosphate in the cytosol. myristoyl-1-acylglycerol-3-phosphate O-acyltransferase (EC 2.3.1.51), encoded by Y15_RS0106095.
- CTP + H+ + 1,2-ditetradecanoyl-sn-glycerol 3-phosphate => CDP-1,2-ditetradecanoylglycerol + Diphosphate in the cytosol. CDP-diacylglycerol synthetase (n-C14:0) (EC 2.7.7.41), encoded by Y15_RS0106045.
- CDP-1,2-ditetradecanoylglycerol + Glycerol 3-phosphate => CMP + H+ + Phosphatidylglycerophosphate (ditetradecanoyl, n-C14:0) in the cytosol. Phosphatidylglycerol synthase (n-C14:0) (EC 2.7.8.5), encoded by WP_016897628.1 or Y15_RS0106950.
- 1-octadecanoyl-sn-glycerol 3-phosphate + Stearoyl-CoA (n-C18:0CoA) => CoA + 1,2-dioctadecanoyl-sn-glycerol 3-phosphate in the cytosol. stearoyl-1-acylglycerol-3-phosphate O-acyltransferase (EC 2.3.1.51), encoded by Y15_RS0106095.
- CTP + H+ + 1,2-dioctadecanoyl-sn-glycerol 3-phosphate => CDP-1,2-dioctadecanoylglycerol + Diphosphate in the cytosol. CDP-diacylglycerol synthetase (n-C18:0) (EC 2.7.7.41), encoded by Y15_RS0106045.
- CDP-1,2-dioctadecanoylglycerol + Glycerol 3-phosphate => CMP + H+ + Phosphatidylglycerophosphate (dioctadecanoyl, n-C18:0) in the cytosol. Phosphatidylglycerol synthase (n-C18:0) (EC 2.7.8.5), encoded by WP_016897628.1 or Y15_RS0106950.
- H2O + Phosphatidylglycerophosphate (dioctadecanoyl, n-C18:0) => Phosphatidylglycerol (dioctadecanoyl, n-C18:0) + phosphate in the cytosol. phosphatidylglycerol phosphate phosphatase (n-C18:0) (EC 3.1.3.27), no gene assigned.
- 2 Phosphatidylglycerol (dioctadecanoyl, n-C18:0) <=> cardiolipin (tetraoctadecanoyl, n-C18:0) + Glycerol in the cytosol. stearoyl-cardiolipin synthase (EC 2.7.8.-), encoded by Y15_RS0102145.
- 2 Phosphatidylglycerol (ditetradecanoyl, n-C14:0) <=> cardiolipin (tetratetradecanoyl, n-C14:0) + Glycerol in the cytosol. myristoyl-cardiolipin synthase (EC 2.7.8.-), encoded by Y15_RS0102145.
- 2 Phosphatidylglycerol (dihexadecanoyl, n-C16:0) <=> cardiolipin (tetrahexadecanoyl, n-C16:0) + Glycerol in the cytosol. palmitoyl-cardiolipin synthase (EC 2.7.8.-), encoded by Y15_RS0102145.
- 2 Phosphatidylglycerol (12-methyl-tetradecanoyl, anteiso-C15) <=> cardiolipin (12-methyl-tetradecanoyl, anteiso-C15) + Glycerol in the cytosol. anteisopentadecanoyl-cardiolipin synthase (EC 2.7.8.-), encoded by Y15_RS0102145.
- 2 Phosphatidylglycerol (14-methyl-hexadecanoyl, anteiso-C17) <=> cardiolipin (14-methyl-hexadecanoyl, anteiso-C17) + Glycerol in the cytosol. anteisoheptadecanoyl-cardiolipin synthase (EC 2.7.8.-), encoded by Y15_RS0102145.
- 2 Phosphatidylglycerol (12-methyltridecanoyl, iso-C14) <=> cardiolipin (12-methyl-tridecanoyl, iso-C14) + Glycerol in the cytosol. isotetradecanoyl-cardiolipin synthase (EC 2.7.8.-), encoded by Y15_RS0102145.
- 2 Phosphatidylglycerol (13-methyltetradecanoyl, iso-C15) <=> cardiolipin (13-methyl-tetradecanoyl, iso-C15) + Glycerol in the cytosol. isopentadecanoyl-cardiolipin synthase (EC 2.7.8.-), encoded by Y15_RS0102145.
- 2 Phosphatidylglycerol (14-methylpentadecanoyl, iso-C16) <=> cardiolipin (14-methyl-pentadecanoyl, iso-C16) + Glycerol in the cytosol. isohexadecanoyl-cardiolipin synthase (EC 2.7.8.-), encoded by Y15_RS0102145.
- 2 Phosphatidylglycerol (15-methyl-hexadecanoyl, iso-C17) <=> cardiolipin (15-methyl-hexadecanoyl, iso-C17) + Glycerol in the cytosol. isoheptadecanoyl-cardiolipin synthase (EC 2.7.8.-), encoded by Y15_RS0102145.
- Glycerol + NAD+ => glycerone + H+ + NADH in the cytosol. Glycerol dehydrogenase (EC 1.1.1.6), encoded by (Y15_RS0104545 or WP_016897200.1 or Y15_RS0109360 or WP_016898080.1) or (Y15_RS0109360 or WP_016897200.1 or Y15_RS0104545 or WP_016898080.1).
- ATP + Glycerol => ADP + Glycerol 3-phosphate + H+ in the cytosol. Glycerol Kinase (EC 2.7.1.30), encoded by WP_016897111.1 or Y15_RS0104055.
- Dodecanoyl-ACP (n-C12:0ACP) + Glycerol 3-phosphate => 1-acyl-sn-glycerol 3-phosphate(2-) + acyl carrier protein in the cytosol. glycerol-3-phosphate acyltransferase (C12:0) (EC 2.3.1.15), encoded by Y15_RS0104015 and Y15_RS0102535.
- 1-acyl-sn-glycerol 3-phosphate(2-) + Dodecanoyl-ACP (n-C12:0ACP) => acyl carrier protein + 1,2-didodecanoyl-sn-glycerol 3-phosphate in the cytosol. 1-tetradecanoyl-sn-glycerol 3-phosphate O-acyltransferase (n-C12:0) (EC 2.3.1.51), encoded by Y15_RS0106095.
- CTP + H+ + 1,2-didodecanoyl-sn-glycerol 3-phosphate => CDP-1,2-didodecanoylglycerol + Diphosphate in the cytosol. CDP-diacylglycerol synthetase (n-C12:0) (EC 2.7.7.41), encoded by Y15_RS0106045.
- CDP-1,2-didodecanoylglycerol + Glycerol 3-phosphate => CMP + H+ + Phosphatidylglycerophosphate (didodecanoyl, n-C12:0) in the cytosol. Phosphatidylglycerol synthase (n-C12:0) (EC 2.7.8.5), encoded by WP_016897628.1 or Y15_RS0106950.
- 1-acyl-sn-glycerol 3-phosphate(2-) + H2O => laurate + Glycerol 3-phosphate + H+ in the cytosol. Lysophospholipase L1 (2-acylglycerophosphotidate, n-C12:0) (EC 3.1.1.5), encoded by Y15_RS0106270.
- Glycerol 3-phosphate + Myristoyl-ACP (n-C14:0ACP) => 1-tetradecanoyl-sn-glycerol 3-phosphate + acyl carrier protein in the cytosol. glycerol-3-phosphate acyltransferase (C14:0) (EC 2.3.1.15), encoded by Y15_RS0104015 and Y15_RS0102535.
- 1-tetradecanoyl-sn-glycerol 3-phosphate + Myristoyl-ACP (n-C14:0ACP) => acyl carrier protein + 1,2-ditetradecanoyl-sn-glycerol 3-phosphate in the cytosol. 1-tetradecanoyl-sn-glycerol 3-phosphate O-acyltransferase (n-C14:0) (EC 2.3.1.51), encoded by Y15_RS0106095.
- 1-tetradecanoyl-sn-glycerol 3-phosphate + H2O => Glycerol 3-phosphate + H+ + tetradecanoate (n-C14:0) in the cytosol. Lysophospholipase L1 (2-acylglycerophosphotidate, n-C14:0) (EC 3.1.1.5), encoded by Y15_RS0106270.
- Glycerol 3-phosphate + cis-tetradec-7-enoyl-[acyl-carrier protein] (n-C14:1) => 1-tetradec-7-enoyl-sn-glycerol 3-phosphate + acyl carrier protein in the cytosol. glycerol-3-phosphate acyltransferase (C14:1) (EC 2.3.1.15), encoded by Y15_RS0102535 and Y15_RS0104015.
- 1-tetradec-7-enoyl-sn-glycerol 3-phosphate + cis-tetradec-7-enoyl-[acyl-carrier protein] (n-C14:1) => acyl carrier protein + 1,2-ditetradec-7-enoyl-sn-glycerol 3-phosphate in the cytosol. 1-tetradec-7-enoyl-sn-glycerol 3-phosphate O-acyltransferase (n-C14:1) (EC 2.3.1.51), encoded by Y15_RS0106095.
- CTP + H+ + 1,2-ditetradec-7-enoyl-sn-glycerol 3-phosphate => CDP-1,2-ditetradec-7-enoylglycerol + Diphosphate in the cytosol. CDP-diacylglycerol synthetase (n-C14:1) (EC 2.7.7.41), encoded by Y15_RS0106045.
- CDP-1,2-ditetradec-7-enoylglycerol + Glycerol 3-phosphate => CMP + H+ + Phosphatidylglycerophosphate (ditetradec-7-enoyl, n-C14:1) in the cytosol. Phosphatidylglycerol synthase (n-C14:1) (EC 2.7.8.5), encoded by WP_016897628.1 or Y15_RS0106950.
- 1-tetradec-7-enoyl-sn-glycerol 3-phosphate + H2O => Glycerol 3-phosphate + H+ + tetradecenoate (n-C14:1) in the cytosol. Lysophospholipase L1 (2-acylglycerophosphotidate, n-C14:1) (EC 3.1.1.5), encoded by Y15_RS0106270.
- Glycerol 3-phosphate + Palmitoyl-ACP (n-C16:0ACP) => 1-hexadecanoyl-sn-glycerol 3-phosphate + acyl carrier protein in the cytosol. glycerol-3-phosphate acyltransferase (C16:0) (EC 2.3.1.15), encoded by Y15_RS0102535 and Y15_RS0104015.
- 1-hexadecanoyl-sn-glycerol 3-phosphate + Palmitoyl-CoA (n-C16:0CoA) => CoA + 1,2-dihexadecanoyl-sn-glycerol 3-phosphate in the cytosol. palmitoyl-1-acylglycerol-3-phosphate O-acyltransferase (EC 2.3.1.51), encoded by Y15_RS0106095.
- CTP + H+ + 1,2-dihexadecanoyl-sn-glycerol 3-phosphate => CDP-1,2-dihexadecanoylglycerol + Diphosphate in the cytosol. CDP-diacylglycerol synthetase (n-C16:0) (EC 2.7.7.41), encoded by Y15_RS0106045.
- CDP-1,2-dihexadecanoylglycerol + Glycerol 3-phosphate => CMP + H+ + Phosphatidylglycerophosphate (dihexadecanoyl, n-C16:0) in the cytosol. Phosphatidylglycerol synthase (n-C16:0) (EC 2.7.8.5), encoded by Y15_RS0106950 or WP_016897628.1.
- 1-hexadecanoyl-sn-glycerol 3-phosphate + Palmitoyl-ACP (n-C16:0ACP) => acyl carrier protein + 1,2-dihexadecanoyl-sn-glycerol 3-phosphate in the cytosol. 1-hexadecanoyl-sn-glycerol 3-phosphate O-acyltransferase (n-C16:0) (EC 2.3.1.51), encoded by Y15_RS0106095.
- 1-hexadecanoyl-sn-glycerol 3-phosphate + H2O => Glycerol 3-phosphate + H+ + Hexadecanoate (n-C16:0) in the cytosol. Lysophospholipase L1 (2-acylglycerophosphotidate, n-C16:0) (EC 3.1.1.5), encoded by Y15_RS0106270.
- Glycerol 3-phosphate + cis-hexadec-9-enoyl-[acyl-carrier protein] (n-C16:1) => 1-hexadec-9-enoyl-sn-glycerol 3-phosphate + acyl carrier protein in the cytosol. glycerol-3-phosphate acyltransferase (C16:1) (EC 2.3.1.15), encoded by Y15_RS0104015 and Y15_RS0102535.
- 1-hexadec-9-enoyl-sn-glycerol 3-phosphate + cis-hexadec-9-enoyl-[acyl-carrier protein] (n-C16:1) => acyl carrier protein + 1,2-dihexadec-9-enoyl-sn-glycerol 3-phosphate in the cytosol. 1-hexadec-7-enoyl-sn-glycerol 3-phosphate O-acyltransferase (n-C16:1) (EC 2.3.1.51), encoded by Y15_RS0106095.
- CTP + H+ + 1,2-dihexadec-9-enoyl-sn-glycerol 3-phosphate => CDP-1,2-dihexadec-9-enoylglycerol + Diphosphate in the cytosol. CDP-diacylglycerol synthetase (n-C16:1) (EC 2.7.7.41), encoded by Y15_RS0106045.
- CDP-1,2-dihexadec-9-enoylglycerol + Glycerol 3-phosphate => CMP + H+ + Phosphatidylglycerophosphate (dihexadec-9-enoyl, n-C16:1) in the cytosol. Phosphatidylglycerol synthase (n-C16:1) (EC 2.7.8.5), encoded by Y15_RS0106950 or WP_016897628.1.
- 1-hexadec-9-enoyl-sn-glycerol 3-phosphate + H2O => Glycerol 3-phosphate + H+ + Hexadecenoate (n-C16:1) in the cytosol. Lysophospholipase L1 (2-acylglycerophosphotidate, n-C16:1) (EC 3.1.1.5), encoded by Y15_RS0106270.
- Glycerol 3-phosphate + Octadecanoyl-ACP (n-C18:0ACP) => 1-octadecanoyl-sn-glycerol 3-phosphate + acyl carrier protein in the cytosol. glycerol-3-phosphate acyltransferase (C18:0) (EC 2.3.1.15), encoded by Y15_RS0104015 and Y15_RS0102535.
- 1-octadecanoyl-sn-glycerol 3-phosphate + Octadecanoyl-ACP (n-C18:0ACP) => acyl carrier protein + 1,2-dioctadecanoyl-sn-glycerol 3-phosphate in the cytosol. 1-octadecanoyl-sn-glycerol 3-phosphate O-acyltransferase (n-C18:0) (EC 2.3.1.51), encoded by Y15_RS0106095.
- 1-octadecanoyl-sn-glycerol 3-phosphate + H2O => Glycerol 3-phosphate + H+ + octadecanoate (n-C18:0) in the cytosol. Lysophospholipase L1 (2-acylglycerophosphotidate, n-C18:0) (EC 3.1.1.5), encoded by Y15_RS0106270.
- Glycerol 3-phosphate + cis-octadec-11-enoyl-[acyl-carrier protein] (n-C18:1) => 1-octadec-11-enoyl-sn-glycerol 3-phosphate + acyl carrier protein in the cytosol. glycerol-3-phosphate acyltransferase (C18:1) (EC 2.3.1.15), encoded by Y15_RS0102535 and Y15_RS0104015.
- 1-octadec-11-enoyl-sn-glycerol 3-phosphate + cis-octadec-11-enoyl-[acyl-carrier protein] (n-C18:1) => acyl carrier protein + 1,2-dioctadec-11-enoyl-sn-glycerol 3-phosphate in the cytosol. 1-octadec-7-enoyl-sn-glycerol 3-phosphate O-acyltransferase (n-C18:1) (EC 2.3.1.51), encoded by Y15_RS0106095.
- CTP + H+ + 1,2-dioctadec-11-enoyl-sn-glycerol 3-phosphate => CDP-1,2-dioctadec-11-enoylglycerol + Diphosphate in the cytosol. CDP-diacylglycerol synthetase (n-C18:1) (EC 2.7.7.41), encoded by Y15_RS0106045.
- CDP-1,2-dioctadec-11-enoylglycerol + Glycerol 3-phosphate => CMP + H+ + Phosphatidylglycerophosphate (dioctadec-11-enoyl, n-C18:1) in the cytosol. Phosphatidylglycerol synthase (n-C18:1) (EC 2.7.8.5), encoded by WP_016897628.1 or Y15_RS0106950.
- 1-octadec-11-enoyl-sn-glycerol 3-phosphate + H2O => Glycerol 3-phosphate + H+ + octadecenoate (n-C18:1) in the cytosol. Lysophospholipase L1 (2-acylglycerophosphotidate, n-C18:1) (EC 3.1.1.5), encoded by Y15_RS0106270.
- fa4coa,Anteiso-C15:0 CoA Anteisopentadecanoyl-CoA + Glycerol 3-phosphate + H+ => 1-anteisopentadecanoyl-sn-glycerol 3-phosphate (12-methyl-tetradecanoyl, anteiso-C15) + CoA in the cytosol. anteisopentadecanoyl-glycerol-3-phosphate O-acyltransferase (EC 2.3.1.15), encoded by Y15_RS0102535 and Y15_RS0104015.
- 1-anteisopentadecanoyl-sn-glycerol 3-phosphate (12-methyl-tetradecanoyl, anteiso-C15) + fa4coa,Anteiso-C15:0 CoA Anteisopentadecanoyl-CoA => CoA + H+ + 1,2-dianteisopentadecanoyl-sn-glycerol 3-phosphate (12-methyl-tetradecanoyl, anteiso-C15) in the cytosol. anteisopentadecanoyl-1-acylglycerol-3-phosphate O-acyltransferase (EC 2.3.1.51), encoded by Y15_RS0106095.
- CTP + H+ + 1,2-dianteisopentadecanoyl-sn-glycerol 3-phosphate (12-methyl-tetradecanoyl, anteiso-C15) => CDP-1,2-dianteisopentadecanoylglycerol (12-methyl-tetradecanoyl, anteiso-C15) + Diphosphate in the cytosol. anteisopentadecanoyl-phosphatidate cytidylyltransferase (EC 2.7.7.41), encoded by Y15_RS0106045.
- CDP-1,2-dianteisopentadecanoylglycerol (12-methyl-tetradecanoyl, anteiso-C15) + Glycerol 3-phosphate => CMP + H+ + Phosphatidylglycerophosphate (12-methyl-tetradecanoyl, anteiso-C15) in the cytosol. anteisopentadecanoyl-CDPdiacylglycerolsn-glycerol-3-phosphate 3-phosphatidyltransferase (EC 2.7.8.5), encoded by Y15_RS0106950 or WP_016897628.1.
- fa12coa,Anteiso-C17:0 CoA Anteisoheptadecanoyl-CoA + Glycerol 3-phosphate => 1-anteisoheptadecanoyl-sn-glycerol 3-phosphate (14-methyl-hexadecanoyl, anteiso-C17) + CoA in the cytosol. anteisoheptadecanoyl-glycerol-3-phosphate O-acyltransferase (EC 2.3.1.15), encoded by Y15_RS0104015 and Y15_RS0102535.
- 1-anteisoheptadecanoyl-sn-glycerol 3-phosphate (14-methyl-hexadecanoyl, anteiso-C17) + fa12coa,Anteiso-C17:0 CoA Anteisoheptadecanoyl-CoA => CoA + 1,2-dianteisoheptadecanoyl-sn-glycerol 3-phosphate (14-methyl-hexadecanoyl, anteiso-C17) in the cytosol. anteisoheptadecanoyl-1-acylglycerol-3-phosphate O-acyltransferase (EC 2.3.1.51), encoded by Y15_RS0106095.
- CTP + H+ + 1,2-dianteisoheptadecanoyl-sn-glycerol 3-phosphate (14-methyl-hexadecanoyl, anteiso-C17) => CDP-1,2-dianteisoheptadecanoylglycerol (14-methyl-hexadecanoyl, anteiso-C17) + Diphosphate in the cytosol. anteisoheptadecanoyl-phosphatidate cytidylyltransferase (EC 2.7.7.41), encoded by Y15_RS0106045.
- CDP-1,2-dianteisoheptadecanoylglycerol (14-methyl-hexadecanoyl, anteiso-C17) + Glycerol 3-phosphate => CMP + H+ + Phosphatidylglycerophosphate (14-methyl-hexadecanoyl, anteiso-C17) in the cytosol. anteisoheptadecanoyl-CDPdiacylglycerolsn-glycerol-3-phosphate 3-phosphatidyltransferase (EC 2.7.8.5), encoded by Y15_RS0106950 or WP_016897628.1.
- H2O + Phosphatidylglycerophosphate (14-methyl-hexadecanoyl, anteiso-C17) => Phosphatidylglycerol (14-methyl-hexadecanoyl, anteiso-C17) + phosphate in the cytosol. anteisoheptadecanoyl-Phosphatidylglycerophosphate phosphohydrolase (EC 3.1.3.27), no gene assigned.
- CDP-1,2-dianteisoheptadecanoylglycerol (14-methyl-hexadecanoyl, anteiso-C17) + L-serine => CMP + H+ + Phosphatidylserine (14-methyl-hexadecanoyl, anteiso-C17) in the cytosol. anteisoheptadecanoyl-CDPdiacylglycerol-serine O-phosphatidyltransferase (EC 2.7.8.8), no gene assigned.
- H+ + Phosphatidylserine (14-methyl-hexadecanoyl, anteiso-C17) => CO2 + Phosphatidylethanolamine (14-methyl-hexadecanoyl, anteiso-C17) in the cytosol. anteisoheptadecanoyl-phosphatidylserine decarboxylase (EC 4.1.1.65), no gene assigned.
- Glycerol 3-phosphate + H+ + fa1coa,Iso-C14:0 CoA Isotetradecanoyl-CoA => 1-isotetradecanoyl-sn-glycerol 3-phosphate (12-methyl-tridecanoyl, iso-C14) + CoA in the cytosol. isotetradecanoyl-glycerol-3-phosphate O-acyltransferase (EC 2.3.1.15), encoded by Y15_RS0102535 and Y15_RS0104015.
- 1-isotetradecanoyl-sn-glycerol 3-phosphate (12-methyl-tridecanoyl, iso-C14) + fa1coa,Iso-C14:0 CoA Isotetradecanoyl-CoA => CoA + H+ + 1,2-diisotetradecanoyl-sn-glycerol 3-phosphate (12-methyl-tridecanoyl, iso-C14) in the cytosol. isotetradecanoyl-1-acylglycerol-3-phosphate O-acyltransferase (EC 2.3.1.51), encoded by Y15_RS0106095.
- CTP + H+ + 1,2-diisotetradecanoyl-sn-glycerol 3-phosphate (12-methyl-tridecanoyl, iso-C14) => CDP-1,2-diisotetradecanoylglycerol (12-methyl-tridecanoyl, iso-C14) + Diphosphate in the cytosol. isotetradecanoyl-phosphatidate cytidylyltransferase (EC 2.7.7.41), encoded by Y15_RS0106045.
- CDP-1,2-diisotetradecanoylglycerol (12-methyl-tridecanoyl, iso-C14) + Glycerol 3-phosphate => CMP + H+ + Phosphatidylglycerophosphate (12-methyltridecanoyl, iso-C14) in the cytosol. isotetradecanoyl-CDPdiacylglycerolsn-glycerol-3-phosphate 3-phosphatidyltransferase (EC 2.7.8.5), encoded by WP_016897628.1 or Y15_RS0106950.

Subsystem: Glycerophospholipid metabolism